Organism: Naematelia encephala. Proteins placed by automatic annotation (unreviewed entries).

Other members. Genes: BCR39DRAFT_474231 (A0A1Y2AH40), BCR39DRAFT_591377 (A0A1Y2AHW2)

Pathway: N-glycan degradation (glycan metabolism) in Naematelia encephala.
